Reactions with no subsystem in Pedobacter agri PB92
Subsystem of EMBL GEMs Pedobacter agri PB92, a genome-scale metabolic model of Pedobacter agri PB92. It holds 14 reactions and 9 genes.

- L-Homocysteine + L-Serine → H2O + L Cystathionine in the cytosol. Cystathionine b synthase, no gene assigned.
- H2O + L Cystathionine → 2-Oxobutanoate + L-Cysteine + Ammonium in the cytosol. Cystathionine g lyase, encoded by OQZ29_RS16015 [WP_010602973_1].
- 0.000215957 10-Formyltetrahydrofolate + 0.497466 L-Alanine + 0.000215957 S-Adenosyl-L-methionine + 0.286451 L-Arginine + 0.233442 L-Asparagine + 0.233442 L-Aspartate + 52.4155 ATP + 0.00504062 Calcium + 0.00504062 Chloride + 0.000557809 CoA + 9.68419e-05 Co2+ + 0.129292 CTP + 0.000686609 Cu2+ + 0.0886878 L-Cysteine + 0.0253397 DATP + 0.0261638 DCTP + 0.0261638 DGTP + 0.0253397 DTTP + 0.000215957 FAD + 0.00650293 Fe2+ + 0.00756142 Fe3+ + 0.254849 L-Glutamine + 0.254849 L-Glutamate + 0.59329 Glycine + 0.208303 GTP + 47.0666 H2O + 0.0917461 L-Histidine + 0.281354 L-Isoleucine + 0.189029 Potassium + 0.436303 L-Leucine + 0.332324 L-Lysine + 0.148832 L-Methionine + 0.00840103 Magnesium + 0.000215957 5,10-Methylenetetrahydrofolate + 0.000669178 Mn2+ + 9.68419e-05 Menaquinol 8 + 0.00177318 NAD+ + 0.000432883 NADP+ + 0.179414 L-Phenylalanine + 0.214074 L-Proline + 0.000215957 Pyridoxal 5'-phosphate + 0.000215957 Riboflavin + 0.208977 L-Serine + 0.004201 Sulfate + 0.000215957 5,6,7,8-Tetrahydrofolate + 0.000215957 Thiamine diphosphate + 0.245675 L-Threonine + 0.0550478 L-Tryptophan + 0.133541 L-Tyrosine + 0.0968419 Undecaprenyl-diphospho-N-acetylmuramoyl-(N-acetylglucosamine)-L-ala-D-glu-meso-2,6-diaminopimeloyl-D-ala-D-ala + 0.139553 UTP + 0.409798 L-Valine + 0.000330231 Zinc → 52.2462 ADP + 52.2462 H+ + 52.242 Phosphate + 0.749462 Diphosphate in the cytosol. Biomass reaction, no gene assigned.
- (S)-3-Hydroxydodecanoyl-CoA ⇌ H2O + Trans Dodec 2 enoyl CoA in the cytosol. 3 hydroxyacyl CoA dehydratase  3 hydroxydodecanoyl CoA, no gene assigned.
- Reduced FMN + NADP+ → FMN + H+ + NADPH in the cytosol. NAD(P)H-flavin oxidoreductase (EC 1.5.1.39), encoded by OQZ29_RS03465 [WP_010601679_1].
- Oxidized glutathione + 2 H2O ⇌ 2 Reduced glutathione + Hydrogen peroxide in the extracellular space. Glutathione peroxidase, encoded by OQZ29_RS18955 [WP_010600192_1].
- Acetoacetyl-CoA + H+ + NADH ⇌ NAD+ + S 3 Hydroxybutyryl CoA in the cytosol. 3 hydroxyacyl CoA dehydrogenase  acetoacetyl CoA, encoded by OQZ29_RS14055 [WP_010600575_1] or WP_029204232.1.
- S 3 Hydroxybutyryl CoA ⇌ Crotonoyl-CoA + H2O in the cytosol. 3 hydroxyacyl CoA dehydratase  3 hydroxybutanoyl CoA, no gene assigned.
- 5-Formamido-1-(5-phospho-D-ribosyl)imidazole-4-carboxamide → H2O + IMP in the cytosol. IMP cyclohydrolase (EC 3.5.4.10), encoded by purH [WP_010601760_1].
- (S)-2-Acetolactate + H+ + NADPH → (R)-2,3-Dihydroxy-3-methylbutanoate + NADP+ in the cytosol. Acetohydroxy acid isomeroreductase (EC 1.1.1.86), encoded by ilvC [WP_010601046_1].
- 3-Oxohexanoyl-CoA + CoA → Acetyl-CoA + Butanoyl-CoA in the cytosol. 3-ketoacyl-CoA thiolase (EC 2.3.1.9), encoded by OQZ29_RS21530 [WP_010602725_1].
- Acetoacetyl-CoA + Acetyl-CoA + H2O → CoA + H+ + Hydroxymethylglutaryl CoA in the cytosol. Hydroxymethylglutaryl CoA synthase (ir) (EC 2.3.3.10), no gene assigned.
- Nicotinate D-ribonucleotide + Diphosphate ⇌ H+ + Nicotinate + 5-Phospho-alpha-D-ribose 1-diphosphate in the cytosol. Nicotinate phosphoribosyltransferase, no gene assigned.
- 3-Phospho-D-glyceroyl phosphate + ADP ⇌ 3-Phospho-D-glycerate + ATP in the cytosol. Phosphoglycerate kinase, encoded by OQZ29_RS02590 [WP_010600982_1].

Genes: OQZ29_RS16015, OQZ29_RS03465, OQZ29_RS18955, OQZ29_RS14055, WP_029204232.1, purH, ilvC, OQZ29_RS21530, OQZ29_RS02590